DNA replication in Corynebacterium anserum

Class: Genetic information processing. Proteins placed by automatic annotation (unreviewed entries).

Member: ribonucleoside-diphosphate reductase (EC 1.17.4.1). Genes: nrdE (GP473_02305, A0A7G7YME5), nrdF (GP473_02315, A0A7G7YME7)
  a 2'-deoxyribonucleoside 5'-diphosphate + [thioredoxin]-disulfide + H2O = a ribonucleoside 5'-diphosphate + [thioredoxin]-dithiol [RHEA:23252]
